Organism: Allosphingorhabdus lutea. Proteins placed by automatic annotation (unreviewed entries).

Sub-pathway: succinyl-CoA from propanoyl-CoA
Step 1 of 3: propionyl-CoA carboxylase (EC 6.4.1.3). Genes: LPB140_07475 (A0A1L3JEZ1)
  propanoyl-CoA + hydrogencarbonate + ATP = (S)-methylmalonyl-CoA + ADP + phosphate + H(+) [RHEA:23720]

Pathway: propanoyl-CoA degradation (metabolic intermediate metabolism) in Allosphingorhabdus lutea.
